Protein biosynthesis > ribosome biogenesis > large ribosomal subunit (LSU) > LSU proteome > component RPL12
Chlamydomonas reinhardtii, MapMan bin assignment (PLAZA 5.0)

Identifier: 17.1.2.1.12
Parent bin: Protein biosynthesis > ribosome biogenesis > large ribosomal subunit (LSU) > LSU proteome

Genes assigned to this bin (1):
- CHLRE_12g528750v5 (ribosomal protein L12)
